Propanoate metabolism - Paenibacillus graminis
KEGG pathway pgm00640
Organism: Paenibacillus graminis (Prokaryotes > Bacteria > Bacilli > Paenibacillus)
The steps and any description are KEGG's general ones. This genome's genes are matched to them by orthology.
Class: Metabolism > Carbohydrate metabolism

## Reactions
* 3-Oxopropanoate => Acetyl-CoA. 3-Oxopropanoate + CoA + NAD+ <=> Acetyl-CoA + CO2 + NADH + H+ (R00705, EC 1.2.1.18, 1.2.1.27). Catalysed by malonate-semialdehyde dehydrogenase (acetylating) / methylmalonate-semialdehyde dehydrogenase: PGRAT_30735.
* 3-Oxopropanoate => Acetyl-CoA. 3-Oxopropanoate + CoA + NADP+ <=> Acetyl-CoA + CO2 + NADPH + H+ (R00706, EC 1.2.1.18). Catalysed by malonate-semialdehyde dehydrogenase (acetylating) / methylmalonate-semialdehyde dehydrogenase: PGRAT_30735.
* Oxaloacetate + Propanoyl-CoA <=> 2-Methylcitrate. 2-Methylcitrate + CoA <=> Propanoyl-CoA + Oxaloacetate + H2O (R00931, EC 2.3.3.5). Catalysed by 2-methylcitrate synthase: PGRAT_10815.
* (Z)-But-2-ene-1,2,3-tricarboxylate <=> (2S,3R)-3-Hydroxybutane-1,2,3-tricarboxylate. (2S,3R)-3-Hydroxybutane-1,2,3-tricarboxylate <=> (Z)-But-2-ene-1,2,3-tricarboxylate + H2O (R04425, EC 4.2.1.99). Catalysed by aconitate hydratase A / 2-methylisocitrate dehydratase: PGRAT_03480.
* Propanoyl-CoA <=> Propionyladenylate. Propionyladenylate + CoA <=> AMP + Propanoyl-CoA (R00926, EC 6.2.1.1). Catalysed by acetyl-CoA synthetase: PGRAT_04650, PGRAT_13315.
* Propionyladenylate <=> Propanoate. ATP + Propanoate <=> Diphosphate + Propionyladenylate (R01354, EC 6.2.1.1). Catalysed by acetyl-CoA synthetase: PGRAT_04650, PGRAT_13315.
* Propanoyl-CoA => 2-Oxobutanoate. 2 Oxidized ferredoxin + 2-Oxobutanoate + CoA <=> 2 Reduced ferredoxin + Propanoyl-CoA + CO2 + 2 H+ (R01199, EC 1.2.7.1). Catalysed by pyruvate ferredoxin oxidoreductase alpha subunit: PGRAT_17840; pyruvate ferredoxin oxidoreductase gamma subunit: PGRAT_17845.
* Propanoyl phosphate <=> Propanoyl-CoA. Propanoyl-CoA + Orthophosphate <=> Propanoyl phosphate + CoA (R00921, EC 2.3.1.8). Catalysed by putative phosphotransacetylase: PGRAT_18210.
* 2-Oxobutanoate <=> Propanoyl-CoA. 2-Oxobutanoate + CoA <=> Propanoyl-CoA + Formate (R06987, EC 2.3.1.54). Catalysed by formate C-acetyltransferase: PGRAT_00995, PGRAT_21975.
* Thiamin diphosphate + 2-Oxobutanoate => 2-(alpha-Hydroxypropyl)thiamine diphosphate. 2-Oxobutanoate + Thiamin diphosphate <=> 2-(alpha-Hydroxypropyl)thiamine diphosphate + CO2 (R10996, EC 1.2.4.4). Catalysed by 2-oxoisovalerate dehydrogenase E1 component subunit alpha: PGRAT_21620; 2-oxoisovalerate dehydrogenase E1 component subunit beta: PGRAT_21615.
* 2-(alpha-Hydroxypropyl)thiamine diphosphate + Enzyme N6-(lipoyl)lysine <=> Enzyme N6-(S-propyldihydrolipoyl)lysine + Thiamin diphosphate (R10997, EC 1.2.4.4). Catalysed by 2-oxoisovalerate dehydrogenase E1 component subunit alpha: PGRAT_21620; 2-oxoisovalerate dehydrogenase E1 component subunit beta: PGRAT_21615.
* Enzyme N6-(S-propyldihydrolipoyl)lysine => Enzyme N6-(dihydrolipoyl)lysine + Propanoyl-CoA. Propanoyl-CoA + Enzyme N6-(dihydrolipoyl)lysine <=> CoA + Enzyme N6-(S-propyldihydrolipoyl)lysine (R10998, EC 2.3.1.168). Catalysed by 2-oxoisovalerate dehydrogenase E2 component (dihydrolipoyl transacylase): PGRAT_21605.
* Enzyme N6-(dihydrolipoyl)lysine => Enzyme N6-(lipoyl)lysine. Enzyme N6-(dihydrolipoyl)lysine + NAD+ <=> Enzyme N6-(lipoyl)lysine + NADH + H+ (R07618, EC 1.8.1.4). Catalysed by dihydrolipoyl dehydrogenase: PGRAT_17305, PGRAT_21625, PGRAT_22890.
* Propanoate <=> Propanoyl phosphate. ATP + Propanoate <=> ADP + Propanoyl phosphate (R01353, EC 2.7.2.1). Catalysed by acetate kinase: PGRAT_20625.
* Propenoyl-CoA => Propanoyl-CoA. Propanoyl-CoA + NADP+ <=> Propenoyl-CoA + NADPH + H+ (R00919, EC 1.3.1.-). Catalysed by acrylyl-CoA reductase (NADPH): PGRAT_12715.
* Acetyl-CoA => Malonyl-CoA. ATP + Acetyl-CoA + HCO3- <=> ADP + Orthophosphate + Malonyl-CoA (R00742, EC 6.4.1.2). Catalysed by acetyl-CoA carboxylase, biotin carboxylase subunit: PGRAT_21785; acetyl-CoA carboxylase carboxyl transferase subunit alpha: PGRAT_10780; acetyl-CoA carboxylase carboxyl transferase subunit beta: PGRAT_10775; acetyl-CoA carboxylase biotin carboxyl carrier protein: PGRAT_21790.
* (S)-Methylmalonate semialdehyde => Propanoyl-CoA. (S)-Methylmalonate semialdehyde + CoA + NAD+ <=> Propanoyl-CoA + CO2 + NADH + H+ (R00935, EC 1.2.1.27). Catalysed by malonate-semialdehyde dehydrogenase (acetylating) / methylmalonate-semialdehyde dehydrogenase: PGRAT_30735.
* Succinate <=> Succinyl-CoA. ATP + Succinate + CoA <=> ADP + Orthophosphate + Succinyl-CoA (R00405, EC 6.2.1.5). Catalysed by succinyl-CoA synthetase alpha subunit: PGRAT_18680; succinyl-CoA synthetase beta subunit: sucC (PGRAT_18685).
* 2-Hydroxybutanoic acid <=> 2-Oxobutanoate. 2-Hydroxybutanoic acid + NAD+ <=> 2-Oxobutanoate + NADH + H+ (R01000, EC 1.1.1.27). Catalysed by L-lactate dehydrogenase: ldh (PGRAT_02495), PGRAT_16950.
* Glycerone phosphate => Methylglyoxal. Glycerone phosphate <=> Methylglyoxal + Orthophosphate (R01016, EC 4.2.3.3). Catalysed by methylglyoxal synthase: PGRAT_20710.
* Hydroxyacetone => Propane-1,2-diol. Propane-1,2-diol + NAD+ <=> Hydroxyacetone + NADH + H+ (R10717, EC 1.1.1.6). Catalysed by glycerol dehydrogenase: gldA (PGRAT_12210), gldA (PGRAT_12385).
* (S)-Lactaldehyde <=> Methylglyoxal. (S)-Lactaldehyde + NADP+ <=> Methylglyoxal + NADPH + H+ (R02260, EC 1.1.1.283). Catalysed by methylglyoxal/glyoxal reductase: PGRAT_11775, PGRAT_15670, PGRAT_26235.
* (S)-Lactaldehyde <=> Methylglyoxal. (S)-Lactaldehyde + NAD+ <=> Methylglyoxal + NADH + H+ (R10715, EC 1.1.1.6). Catalysed by glycerol dehydrogenase: gldA.
